A KEGG organism pathway
Organism: Chelonia mydas (green sea turtle) (Eukaryotes > Animals > Reptiles > Testudines)
The steps and any description are KEGG's general ones. This genome's genes are matched to them by orthology.

Reaction sequence 1
1) Tetrahydrofolate <=> 5,10-Methylenetetrahydrofolate. 5,10-Methylenetetrahydrofolate + Glycine + H2O <=> Tetrahydrofolate + L-Serine (R00945, EC 2.1.2.1). Catalysed by glycine hydroxymethyltransferase: SHMT1 (102942517), SHMT2 (114021057).
2) 5,10-Methylenetetrahydrofolate <=> 5,10-Methenyltetrahydrofolate. 5,10-Methylenetetrahydrofolate + NADP+ <=> 5,10-Methenyltetrahydrofolate + NADPH (R01220, EC 1.5.1.5). Catalysed by methylenetetrahydrofolate dehydrogenase (NADP+) / methenyltetrahydrofolate cyclohydrolase / formyltetrahydrofolate synthetase: MTHFD1 (102943369). Alternatively: 5,10-Methylenetetrahydrofolate + NAD+ <=> 5,10-Methenyltetrahydrofolate + NADH (R01218, EC 1.5.1.15). Catalysed by methylenetetrahydrofolate dehydrogenase(NAD+) / 5,10-methenyltetrahydrofolate cyclohydrolase: MTHFD2 (102929848), MTHFD2L (102931470).
3) 5,10-Methenyltetrahydrofolate <=> 10-Formyltetrahydrofolate. 5,10-Methenyltetrahydrofolate + H2O <=> 10-Formyltetrahydrofolate + H+ (R01655, EC 3.5.4.9). Catalysed by methylenetetrahydrofolate dehydrogenase (NADP+) / methenyltetrahydrofolate cyclohydrolase / formyltetrahydrofolate synthetase: MTHFD1; methylenetetrahydrofolate dehydrogenase(NAD+) / 5,10-methenyltetrahydrofolate cyclohydrolase: MTHFD2, MTHFD2L.
4) 10-Formyltetrahydrofolate <=> Tetrahydrofolate. Tetrahydrofolate + Formate + ATP <=> ADP + Orthophosphate + 10-Formyltetrahydrofolate (R00943, EC 6.3.4.3). Catalysed by methylenetetrahydrofolate dehydrogenase (NADP+) / methenyltetrahydrofolate cyclohydrolase / formyltetrahydrofolate synthetase: MTHFD1; monofunctional C1-tetrahydrofolate synthase, mitochondrial: MTHFD1L (102934023).

Reaction sequence 2
1) L-Methionine => S-Adenosyl-L-methionine. Orthophosphate + Diphosphate + S-Adenosyl-L-methionine <=> ATP + L-Methionine + H2O (R00177, EC 2.5.1.6). Catalysed by S-adenosylmethionine synthetase: MAT2B (102933463), MAT1A (102939388), MAT2A (102947788).
2) S-Adenosyl-L-methionine => S-Adenosyl-L-homocysteine. S-Adenosyl-L-methionine + DNA cytosine <=> S-Adenosyl-L-homocysteine + 5-Methylcytosine in DNA (R04858, EC 2.1.1.37). Catalysed by DNA (cytosine-5)-methyltransferase 1: DNMT1 (102946505); DNA (cytosine-5)-methyltransferase 3: DNMT3A (102939867).
3) S-Adenosyl-L-homocysteine => L-Homocysteine. S-Adenosyl-L-homocysteine + H2O <=> Adenosine + L-Homocysteine (R00192, EC 3.13.2.1). Catalysed by adenosylhomocysteinase: AHCYL2 (102930740), AHCY (102932641), AHCYL1 (102938042).
4) L-Serine + L-Homocysteine => L-Cystathionine. L-Serine + L-Homocysteine <=> L-Cystathionine + H2O (R01290, EC 4.2.1.22). Catalysed by cystathionine beta-synthase: 102931998, 102932224.

Reaction sequence 3
1) Choline => Betaine aldehyde. Choline + Acceptor <=> Betaine aldehyde + Reduced acceptor (R01025, EC 1.1.99.1). Catalysed by choline dehydrogenase: CHDH (102934056).
2) Betaine aldehyde => Betaine. Betaine aldehyde + NAD+ + H2O <=> Betaine + NADH + 2 H+ (R02565, EC 1.2.1.8). Catalysed by aldehyde dehydrogenase family 7 member A1: ALDH7A1 (102940167). Alternatively: Betaine aldehyde + NADP+ + H2O <=> Betaine + NADPH + 2 H+ (R02566, EC 1.2.1.8). Catalysed by aldehyde dehydrogenase family 7 member A1: ALDH7A1.

Reaction sequence 4
1) Betaine => N,N-Dimethylglycine. Betaine + L-Homocysteine <=> N,N-Dimethylglycine + L-Methionine (R02821, EC 2.1.1.5). Catalysed by betaine-homocysteine S-methyltransferase: 102947612.
2) N,N-Dimethylglycine => Sarcosine. N,N-Dimethylglycine + Tetrahydrofolate + Electron-transferring flavoprotein <=> Sarcosine + 5,10-Methylenetetrahydrofolate + Reduced electron-transferring flavoprotein (R01565, EC 1.5.8.4). Catalysed by dimethylglycine dehydrogenase: DMGDH (102947394).
3) Sarcosine => Glycine. Sarcosine + Tetrahydrofolate + Electron-transferring flavoprotein <=> Glycine + 5,10-Methylenetetrahydrofolate + Reduced electron-transferring flavoprotein (R00611, EC 1.5.8.3). Catalysed by sarcosine dehydrogenase: SARDH (102936719).

Further reactions
* L-Cystathionine => L-Cysteine. L-Cystathionine + H2O <=> L-Cysteine + Ammonia + 2-Oxobutanoate (R01001, EC 4.4.1.1). Catalysed by cystathionine gamma-lyase: CTH (102930648).
* 5-Methyltetrahydrofolate <=> Tetrahydrofolate. 5-Methyltetrahydrofolate + L-Homocysteine <=> Tetrahydrofolate + L-Methionine (R00946, EC 2.1.1.13). Catalysed by 5-methyltetrahydrofolate--homocysteine methyltransferase: MTR (102931264).
* Tetrahydrofolate <=> 5,10-Methylenetetrahydrofolate. [Protein]-S8-aminomethyldihydrolipoyllysine + Tetrahydrofolate <=> Dihydrolipoylprotein + 5,10-Methylenetetrahydrofolate + Ammonia (R04125, EC 2.1.2.10). Catalysed by glycine cleavage system T protein (aminomethyltransferase): AMT (102934727).
* 5,10-Methylenetetrahydrofolate => 5-Methyltetrahydrofolate. 5-Methyltetrahydrofolate + NADP+ <=> 5,10-Methylenetetrahydrofolate + NADPH + H+ (R01224, EC 1.5.1.53). Catalysed by methylenetetrahydrofolate reductase (NADPH): MTHFR (102945698).
* 5,10-Methylenetetrahydrofolate <=> Dihydrofolate. dUMP + 5,10-Methylenetetrahydrofolate <=> Dihydrofolate + dTMP (R02101, EC 2.1.1.45). Catalysed by thymidylate synthase: TYMS (102937970).
* Dihydrofolate <=> Tetrahydrofolate. Tetrahydrofolate + NAD+ <=> Dihydrofolate + NADH + H+ (R00936, EC 1.5.1.3). Catalysed by dihydrofolate reductase: DHFR (102941125).
* Dihydrofolate <=> Tetrahydrofolate. Tetrahydrofolate + NADP+ <=> Dihydrofolate + NADPH + H+ (R00939, EC 1.5.1.3). Catalysed by dihydrofolate reductase: DHFR.
* 5,10-Methenyltetrahydrofolate => Folinic acid. Folinic acid <=> 5,10-Methenyltetrahydrofolate + H2O (R02300, EC 2.1.2.10). Catalysed by glycine cleavage system T protein (aminomethyltransferase): AMT.
* Folinic acid => 5,10-Methenyltetrahydrofolate. ATP + Folinic acid + H+ <=> ADP + Orthophosphate + 5,10-Methenyltetrahydrofolate (R02301, EC 6.3.3.2). Catalysed by 5-formyltetrahydrofolate cyclo-ligase: MTHFS (102944544).
* 5,10-Methenyltetrahydrofolate <=> 5-Formiminotetrahydrofolate. 5-Formiminotetrahydrofolate + H+ <=> 5,10-Methenyltetrahydrofolate + Ammonia (R02302, EC 4.3.1.4). Catalysed by glutamate formiminotransferase / formiminotetrahydrofolate cyclodeaminase: FTCD (102945805).
* 5-Formiminotetrahydrofolate <=> Tetrahydrofolate. 5-Formiminotetrahydrofolate + L-Glutamate <=> Tetrahydrofolate + N-Formimino-L-glutamate (R02287, EC 2.1.2.5). Catalysed by glutamate formiminotransferase / formiminotetrahydrofolate cyclodeaminase: FTCD.
* 5,10-Methenyltetrahydrofolate => Tetrahydrofolate. 5'-Phosphoribosylglycinamide + 5,10-Methenyltetrahydrofolate + H2O <=> 5'-Phosphoribosyl-N-formylglycinamide + Tetrahydrofolate (R04326, EC 2.1.2.2). Catalysed by phosphoribosylamine--glycine ligase / phosphoribosylglycinamide formyltransferase / phosphoribosylformylglycinamidine cyclo-ligase: 102929919, GART (102946476).
* Folinic acid => Tetrahydrofolate. Folinic acid + L-Glutamate <=> Tetrahydrofolate + N-Formyl-L-glutamate (R03189, EC 2.1.2.5). Catalysed by glutamate formiminotransferase / formiminotetrahydrofolate cyclodeaminase: FTCD.
* 10-Formyltetrahydrofolate => Tetrahydrofolate. 10-Formyltetrahydrofolate + NADP+ + H2O <=> Tetrahydrofolate + CO2 + NADPH + H+ (R00941, EC 1.5.1.6). Catalysed by formyltetrahydrofolate dehydrogenase: ALDH1L2 (102943513).
* 10-Formyltetrahydrofolate <=> Tetrahydrofolate. 10-Formyltetrahydrofolate + 5'-Phosphoribosylglycinamide <=> Tetrahydrofolate + 5'-Phosphoribosyl-N-formylglycinamide (R04325, EC 2.1.2.2). Catalysed by phosphoribosylamine--glycine ligase / phosphoribosylglycinamide formyltransferase / phosphoribosylformylglycinamidine cyclo-ligase: 102929919, GART.
* 10-Formyltetrahydrofolate <=> Tetrahydrofolate. 10-Formyltetrahydrofolate + 1-(5'-Phosphoribosyl)-5-amino-4-imidazolecarboxamide <=> Tetrahydrofolate + 1-(5'-Phosphoribosyl)-5-formamido-4-imidazolecarboxamide (R04560, EC 2.1.2.3). Catalysed by phosphoribosylaminoimidazolecarboxamide formyltransferase / IMP cyclohydrolase: ATIC (102932397).
* Glycine + S-Adenosyl-L-methionine => Sarcosine + S-Adenosyl-L-homocysteine. S-Adenosyl-L-methionine + Glycine <=> S-Adenosyl-L-homocysteine + Sarcosine (R00367, EC 2.1.1.20). Catalysed by glycine N-methyltransferase: GNMT (102938095).
* Folate => Tetrahydrofolate. Tetrahydrofolate + 2 NAD+ <=> Folate + 2 NADH + 2 H+ (R00937, EC 1.5.1.3). Catalysed by dihydrofolate reductase: DHFR.
* Folate => Tetrahydrofolate. Tetrahydrofolate + 2 NADP+ <=> Folate + 2 NADPH + 2 H+ (R00940, EC 1.5.1.3). Catalysed by dihydrofolate reductase: DHFR.
* Folate <=> Dihydrofolate. Dihydrofolate + NAD+ <=> Folate + NADH + H+ (R02235, EC 1.5.1.3). Catalysed by dihydrofolate reductase: DHFR.
* Folate <=> Dihydrofolate. Dihydrofolate + NADP+ <=> Folate + NADPH + H+ (R02236, EC 1.5.1.3). Catalysed by dihydrofolate reductase: DHFR.

Other genes on the map
* GLDC (102934487): glycine dehydrogenase (decarboxylating), mitochondrial [K00281; EC 1.4.4.2]
* DLD (102929843): dihydrolipoyl dehydrogenase, mitochondrial isoform X2 [K00382; EC 1.8.1.4]
* GCSH (102940954): glycine cleavage system H protein, mitochondrial [K02437]

This pathway is One carbon pool by folate - Chelonia mydas (green sea turtle).
KEGG pathway cmy00670
Class: Metabolism > Metabolism of cofactors and vitamins

Modules complete in this genome
* Methionine degradation (M00035)
* C1-unit interconversion, eukaryotes (M00141)
* Cysteine biosynthesis, homocysteine + serine => cysteine (M00338)
* Betaine biosynthesis, choline => betaine (M00555)
* Glycine cleavage system (M00621)
* Betaine metabolism, animals, betaine => glycine (M00974)
